Organism: Drosophila mauritiana. Proteins placed by automatic annotation (unreviewed entries).

Other members. Genes: LOC117141268 (A0A6P8K8F2)

Pathway: prostaglandin biosynthesis (lipid metabolism) in Drosophila mauritiana.
